# Solute transport > channels > VIC superfamily

Organism: Citrus clementina
Source: MapMan bin assignment (PLAZA 5.0)

Solute transport > channels > VIC superfamily > voltage-gated calcium cation channel (TPC) (1):
LOC18052728

Solute transport > channels > VIC superfamily > voltage-gated potassium cation channel (AKT/SKOR/GORK) (9):
Ciclev10004424m.g, LOC18054833, LOC18054943, LOC18055079, LOC18037855, Ciclev10005583m.g, LOC18031336, LOC18050714, LOC18040690

Solute transport > channels > VIC superfamily > voltage-gated potassium cation channel (TPK/KCO) (6):
- Ciclev10018001m.g
- LOC18045439 (two pore potassium channel c)
- LOC18048513 (two-pore potassium channel 5)
- LOC18053253 (two-pore potassium channel 3)
- LOC18055130 (two-pore potassium channel 1)
- LOC18055131 (two-pore potassium channel 1)

Solute transport > channels > VIC superfamily > cyclic nucleotide-gated cation channel (CNGC) (35):
Ciclev10010159m.g, Ciclev10017476m.g, Ciclev10024999m.g, Ciclev10029868m.g, LOC18031314, LOC18031372, LOC18031610, LOC18031628, LOC18031710, LOC18032088, LOC18032094, LOC18032128, LOC18032542, LOC18032711, LOC18032736, LOC18033090, LOC18033105, LOC18033138, LOC18033223, LOC18033406, LOC18033410, LOC18033572, LOC18034702, LOC18036386, LOC18038293,
LOC18039642, LOC18039643, LOC18044817, LOC18046087, LOC18048567, LOC18050301, LOC18050966, LOC18053826, LOC18054316, LOC18054627

Solute transport > channels > VIC superfamily > cation channel (DMI1) (3):
LOC18033008, LOC18042260, LOC18046138

Identifier: 24.3.2
Parent bin: Solute transport > channels
Child terms with annotated genes: Solute transport > channels > VIC superfamily > voltage-gated calcium cation channel (TPC) (1); Solute transport > channels > VIC superfamily > voltage-gated potassium cation channel (AKT/SKOR/GORK) (9); Solute transport > channels > VIC superfamily > voltage-gated potassium cation channel (TPK/KCO) (6); Solute transport > channels > VIC superfamily > cyclic nucleotide-gated cation channel (CNGC) (35); Solute transport > channels > VIC superfamily > cation channel (DMI1) (3)
